Organism: Desulfosudis oleivorans Hxd3. Proteins placed by automatic annotation (unreviewed entries).

Sub-pathway: sirohydrochlorin from precorrin-2
Step 1 of 1: precorrin-2 dehydrogenase (EC 1.3.1.76). Genes: Dole_3236 (A9A0C0)
  precorrin-2 + NAD(+) = sirohydrochlorin + NADH + 2 H(+) [RHEA:15613]

Not placed at a step:
Other members. Genes: Dole_3062 (A8ZZJ3)

Pathway: siroheme biosynthesis (porphyrin-containing compound metabolism) in Desulfosudis oleivorans Hxd3.
